S-adenosyl-L-methionine biosynthesis in Streptomyces bingchenggensis BCW-1

Class: Amino-acid biosynthesis. Proteins placed by automatic annotation (unreviewed entries).

Sub-pathway: S-adenosyl-L-methionine from L-methionine
Step 1 of 1: methionine adenosyltransferase (EC 2.5.1.6). Genes: metK (SBI_02354, D7BV96), metK (SBI_06792, D7BZK7)
  L-methionine + ATP + H2O = S-adenosyl-L-methionine + phosphate + diphosphate [RHEA:21080]
